Lipid metabolism > fatty acid biosynthesis > fatty acid desaturation > delta-12/delta-15 fatty acid desaturase (FAD2/3/6-8)
Tripterygium wilfordii, MapMan bin assignment (PLAZA 5.0)

Identifier: 5.1.7.3
Parent bin: Lipid metabolism > fatty acid biosynthesis > fatty acid desaturation

Genes assigned to this bin (9):
TWI34G0006, TWI60G0072, TWI77G0602, TWI77G0195, TWI53G1482, TWI74G0622, TWI32G0296, TWI79G1591, TWI34G0662
